Organism: Pseudodesulfovibrio aespoeensis Aspo-2, genome GCF_000176915.2 (Thermodesulfobacteriota); 10 of 14 orthologous groups of one pathway present.

- GlnS, Glutamyl-tRNA synthetase (COG0008; EC 6.1.1.17): DAES_RS14080 (WP_013515705.1, 465 aa), DAES_RS14670 (WP_013515821.1, 591 aa)
  tRNA(Glu) + L-glutamate + ATP = L-glutamyl-tRNA(Glu) + AMP + diphosphate
- HemA, Glutamyl-tRNA reductase (COG0373; EC 1.2.1.70): DAES_RS07710 (WP_013514476.1, 457 aa)
  (S)-4-amino-5-oxopentanoate + tRNA(Glu) + NADP(+) = L-glutamyl-tRNA(Glu) + NADPH + H(+)
- HemL, Glutamate-1-semialdehyde aminotransferase (COG0001; EC 5.4.3.8): DAES_RS03740 (WP_013513701.1, 419 aa)
  (S)-4-amino-5-oxopentanoate = 5-aminolevulinate
- HemB, Delta-aminolevulinic acid dehydratase (porphobilinogen synthase) (COG0113; EC 4.2.1.24): DAES_RS11125 (WP_013515123.1, 326 aa)
  2 5-aminolevulinate = porphobilinogen + 2 H2O + H(+)
- HemC, Porphobilinogen deaminase (COG0181; EC 2.5.1.61): DAES_RS14230 (WP_013515734.1, 310 aa)
  4 porphobilinogen + H2O = hydroxymethylbilane + 4 NH4(+)
- HemD, Uroporphyrinogen-III synthase (COG1587; EC 4.2.1.75): DAES_RS03705 (WP_013513694.1, 506 aa)
  hydroxymethylbilane = uroporphyrinogen III + H2O
- HemN, Coproporphyrinogen III oxidase, SAM-dependent (COG0635; EC 1.3.98.3): DAES_RS00885 (WP_013513143.1, 418 aa)
  coproporphyrinogen III + 2 S-adenosyl-L-methionine = protoporphyrinogen IX + 2 5'-deoxyadenosine + 2 L-methionine + 2 CO2
- FldA, Protoporphyrinogen IX dehydrogenase (menaquionone) (COG0716; EC 1.3.5.3): DAES_RS05755 (WP_013514095.1, 266 aa)
  protoporphyrinogen IX + 3 a quinone = protoporphyrin IX + 3 a quinol
- HemY, Protoporphyrinogen IX oxidase (COG1232; EC 1.3.3.4): DAES_RS01110 (WP_013513191.1, 457 aa)
  protoporphyrinogen IX + 3 O2 = protoporphyrin IX + 3 H2O2
- CysG2, Siroheme synthase (precorrin-2 oxidase/ferrochelatase domain) (COG1648; EC 1.3.1.76): DAES_RS07720 (WP_013514478.1, 225 aa)
  precorrin-2 + NAD(+) = sirohydrochlorin + NADH + 2 H(+)
Not found in this genome: HemE (COG0407), HemF (COG0408), HemJ (COG1981), HemH (COG0276)

Pathway or system: Heme biosynthesis.
